Isoleucine, leucine, valine biosynthesis in Lentibacillus amyloliquefaciens LAM0015

Genome GCF_001307805.1 (Bacilli); 10 of 11 orthologous groups present.

- IlvA, Threonine deaminase (COG1171; EC 4.3.1.19): AOX59_RS17650 (WP_082684253.1, 334 aa), AOX59_RS17830 (WP_068447600.1, 332 aa)
- IlvB, Acetolactate synthase large subunit (COG0028; EC 2.2.1.6): AOX59_RS13985 (WP_218917904.1, 543 aa), AOX59_RS16535 (WP_068447138.1, 564 aa), AOX59_RS17615 (WP_068447523.1, 575 aa)
- IlvH, Acetolactate synthase small subunit (COG0440; EC 2.2.1.6): AOX59_RS17620 (WP_068447525.1, 172 aa)
- IlvC, Ketol-acid reductoisomerase (COG0059; EC 1.1.1.86): AOX59_RS17625 (WP_068447527.1, 348 aa)
- IlvD, Dihydroxyacid dehydratase (COG0129; EC 4.2.1.9): AOX59_RS17610 (WP_068447521.1, 563 aa)
- LeuA, Isopropylmalate synthase (COG0119; EC 2.3.3.13): AOX59_RS14120 (WP_068446529.1, 301 aa), AOX59_RS17270 (WP_068447392.1, 340 aa), AOX59_RS17630 (WP_068447529.1, 514 aa)
- LeuC, 3-isopropylmalate dehydratase large subunit (COG0065; EC 4.2.1.33): AOX59_RS17640 (WP_068447534.1, 469 aa)
- LeuD, 3-isopropylmalate dehydratase small subunit (COG0066; EC 4.2.1.33): AOX59_RS17645 (WP_068447536.1, 194 aa)
- IlvE, Branched-chain amino acid aminotransferase (COG0115; EC 2.6.1.42): AOX59_RS09090 (WP_068444890.1, 287 aa), AOX59_RS17600 (WP_068447517.1, 369 aa), AOX59_RS17835 (WP_068447602.1, 284 aa)
- AspB, Alanine aminotransferase (COG0436; EC 2.6.1.2): AOX59_RS04550 (WP_068442466.1, 394 aa), AOX59_RS10515 (WP_068445357.1, 389 aa), AOX59_RS17430 (WP_068447453.1, 391 aa)
Not found in this genome: TyrB (COG1448)
